Organism: Adhaeribacter swui. Proteins placed by automatic annotation (unreviewed entries).

Sub-pathway: menaquinol from 1,4-dihydroxy-2-naphthoate
Step 1 of 2: 1,4-dihydroxy-2-naphthoate polyprenyltransferase (EC 2.5.1.74). Genes: menA (HUW51_18535, A0A7G7GBU3)
  an all-trans-polyprenyl diphosphate + 1,4-dihydroxy-2-naphthoate + H(+) = a 2-demethylmenaquinol + CO2 + diphosphate [RHEA:26478]
Step 2 of 2: demethylmenaquinone methyltransferase (EC 2.1.1.163). Genes: ubiE (HUW51_20120, A0A7G7GCN1)
  a 2-demethylmenaquinol + S-adenosyl-L-methionine = a menaquinol + S-adenosyl-L-homocysteine + H(+) [RHEA:42640]

Not placed at a step:
Member: 2-succinyl-5-enolpyruvyl-6-hydroxy-3-cyclohexene-1-carboxylic-acid synthase (EC 2.2.1.9). Genes: menD (HUW51_17995, A0A7G7GBJ1)
  isochorismate + 2-oxoglutarate + H(+) = 5-enolpyruvoyl-6-hydroxy-2-succinyl-cyclohex-3-ene-1-carboxylate + CO2 [RHEA:25593]
Member: 1,4-dihydroxy-2-naphthoyl-CoA synthase (EC 4.1.3.36). Genes: menB (HUW51_17980, A0A7G7GBI8)
  2-succinylbenzoyl-CoA + H(+) = 1,4-dihydroxy-2-naphthoyl-CoA + H2O [RHEA:26562]

Pathway: menaquinone biosynthesis (quinol/quinone metabolism) in Adhaeribacter swui.
